Carbon fixation in photosynthetic organisms - Acidovorax facilis
KEGG pathway afac00710
Organism: Acidovorax facilis (Prokaryotes > Bacteria > Betaproteobacteria > Acidovorax)
Projected from a reference pathway through KEGG orthologs, so not all of it need apply to this organism.
Only part of this genome's gene assignments is listed here.
Class: Metabolism > Energy metabolism

Reductive pentose phosphate cycle (Calvin cycle) (module M00165, partly present)
(1) CO2 + D-Ribulose 1,5-bisphosphate => 3-Phospho-D-glycerate. Reaction R00024.
(2) 3-Phospho-D-glycerate => 3-Phospho-D-glyceroyl phosphate. Reaction R01512.
(3) 3-Phospho-D-glyceroyl phosphate => D-Glyceraldehyde 3-phosphate. D-Glyceraldehyde 3-phosphate + Orthophosphate + NAD+ <=> 3-Phospho-D-glyceroyl phosphate + NADH + H+ (R01061, EC 1.2.1.12). Catalysed by glyceraldehyde 3-phosphate dehydrogenase (phosphorylating): gap (ACN9MJ_23660).
(4) D-Glyceraldehyde 3-phosphate <=> Glycerone phosphate (R01015, EC 5.3.1.1). Catalysed by triosephosphate isomerase (TIM): tpiA (ACN9MJ_18150).
(5) D-Glyceraldehyde 3-phosphate + Glycerone phosphate => D-Fructose 1,6-bisphosphate. D-Fructose 1,6-bisphosphate <=> Glycerone phosphate + D-Glyceraldehyde 3-phosphate (R01068, EC 4.1.2.13). Catalysed by fructose-bisphosphate aldolase, class II: fba (ACN9MJ_23590).
(6) D-Fructose 1,6-bisphosphate => D-Fructose 6-phosphate. D-Fructose 1,6-bisphosphate + H2O <=> D-Fructose 6-phosphate + Orthophosphate (R00762, EC 3.1.3.11). Catalysed by fructose-1,6-bisphosphatase I: ACN9MJ_15985.
(7) D-Fructose 6-phosphate + D-Glyceraldehyde 3-phosphate <=> D-Erythrose 4-phosphate + D-Xylulose 5-phosphate (R01067, EC 2.2.1.1). Catalysed by transketolase: tkt (ACN9MJ_23655).
(8) D-Erythrose 4-phosphate + Glycerone phosphate => Sedoheptulose 1,7-bisphosphate. Sedoheptulose 1,7-bisphosphate <=> Glycerone phosphate + D-Erythrose 4-phosphate (R01829, EC 4.1.2.13). Catalysed by fructose-bisphosphate aldolase, class II: fba.
(9) From the product of step 7: D-Erythrose 4-phosphate + D-Fructose 6-phosphate => Sedoheptulose 7-phosphate + D-Glyceraldehyde 3-phosphate. Sedoheptulose 7-phosphate + D-Glyceraldehyde 3-phosphate <=> D-Erythrose 4-phosphate + D-Fructose 6-phosphate (R08575, EC 2.2.1.2). Catalysed by transaldolase: tal (ACN9MJ_04760).
(10) From the product of step 8: Sedoheptulose 1,7-bisphosphate => Sedoheptulose 7-phosphate. Reaction R01845.
(11) Sedoheptulose 7-phosphate + D-Glyceraldehyde 3-phosphate <=> D-Ribose 5-phosphate + D-Xylulose 5-phosphate (R01641, EC 2.2.1.1). Catalysed by transketolase: tkt.
(12) D-Ribose 5-phosphate <=> D-Ribulose 5-phosphate (R01056, EC 5.3.1.6). Catalysed by ribose 5-phosphate isomerase A: rpiA (ACN9MJ_12070).
(13) From the product of step 11: D-Xylulose 5-phosphate => D-Ribulose 5-phosphate. Reaction R01529.
(14) D-Ribulose 5-phosphate => D-Ribulose 1,5-bisphosphate. Reaction R01523.

Further reactions
  Phosphoenolpyruvate => Oxaloacetate. Orthophosphate + Oxaloacetate <=> H2O + Phosphoenolpyruvate + CO2 (R00345, EC 4.1.1.31). Catalysed by phosphoenolpyruvate carboxylase: ppc (ACN9MJ_07285).
